Glyoxylate and dicarboxylate metabolism in Xanthomonas phaseoli pv. manihotis str. CIO151
Subsystem of Xam_Biomass&Xanthan(completed_feb21)_model (davidoctaviobotero/Xpm_metabolic_model), a genome-scale metabolic model of Xanthomonas phaseoli pv. manihotis str. CIO151. It holds 3 reactions and 7 genes.
The model file names no subsystems; reactions are grouped by the subsystem or pathway that their identifiers have in BiGG, VMH, KEGG or MetaCyc, so a group may be only a fragment of its pathway.

- 2 H+ + NADH + Oxalate <-> Glyoxylate + H2O + NAD+ in the cytosol. Glyoxylate oxidase, encoded by 1185660.4.peg.4079 or 1185660.4.peg.911 or 1185660.4.peg.4080 or 1185660.4.peg.4081.
- Glyoxylate + Pyruvate <-> 4 Hydroxy 2 oxoglutarate C5H4O6 in the cytosol. 2-dehydro-3-deoxy-phosphogluconate aldolase (EC 4.1.3.16, 4.1.3.42), encoded by (1185660.4.peg.2340 and 1185660.4.peg.2340) or 1185660.4.peg.2340.
- CO2 + Glycolaldehyde <-> H+ + Hydroxypyruvate in the cytosol. Hydroxypyruvate decarboxylase (EC 4.1.1.40), encoded by 1185660.4.peg.3063 or 1185660.4.peg.800.